Pathway: Biosynthesis of unsaturated fatty acids - Ailuropoda melanoleuca (giant panda)
KEGG pathway aml01040
Organism: Ailuropoda melanoleuca (giant panda) (Eukaryotes > Animals > Mammals > Carnivora)
Derived from the reference map by orthology, which does not show that the pathway is active here.
Class: Metabolism > Lipid metabolism

## beta-Oxidation, peroxisome, VLCFA (module M00861, complete in this genome)
1. (6Z,9Z,12Z,15Z,18Z,21Z)-Tetracosahexaenoyl-CoA => (2E,6Z,9Z,12Z,15Z,18Z,21Z)-Tetracosaheptaenoyl-CoA. (6Z,9Z,12Z,15Z,18Z,21Z)-Tetracosahexaenoyl-CoA + Oxygen <=> (2E,6Z,9Z,12Z,15Z,18Z,21Z)-Tetracosaheptaenoyl-CoA + Hydrogen peroxide (R07934, EC 1.3.3.6). Catalysed by acyl-CoA oxidase: ACOX1 (100471606), ACOX3 (100463549).
2. (2E,6Z,9Z,12Z,15Z,18Z,21Z)-Tetracosaheptaenoyl-CoA => (3R,6Z,9Z,12Z,15Z,18Z,21Z)-3-Hydroxytetracosahexaenoyl-CoA. (3R,6Z,9Z,12Z,15Z,18Z,21Z)-3-Hydroxytetracosahexaenoyl-CoA <=> (2E,6Z,9Z,12Z,15Z,18Z,21Z)-Tetracosaheptaenoyl-CoA + H2O (R07935, EC 4.2.1.119). Catalysed by (3R)-3-hydroxyacyl-CoA dehydrogenase / 3a,7a,12a-trihydroxy-5b-cholest-24-enoyl-CoA hydratase / enoyl-CoA hydratase 2: HSD17B4 (100471749).
3. (3R,6Z,9Z,12Z,15Z,18Z,21Z)-3-Hydroxytetracosahexaenoyl-CoA => (6Z,9Z,12Z,15Z,18Z,21Z)-3-Oxotetracosahexaenoyl-CoA. (3R,6Z,9Z,12Z,15Z,18Z,21Z)-3-Hydroxytetracosahexaenoyl-CoA + NAD+ <=> (6Z,9Z,12Z,15Z,18Z,21Z)-3-Oxotetracosahexaenoyl-CoA + NADH + H+ (R07936, EC 1.1.1.-). Catalysed by (3R)-3-hydroxyacyl-CoA dehydrogenase / 3a,7a,12a-trihydroxy-5b-cholest-24-enoyl-CoA hydratase / enoyl-CoA hydratase 2: HSD17B4.
4. (6Z,9Z,12Z,15Z,18Z,21Z)-3-Oxotetracosahexaenoyl-CoA => (4Z,7Z,10Z,13Z,16Z,19Z)-Docosahexaenoyl-CoA. (4Z,7Z,10Z,13Z,16Z,19Z)-Docosahexaenoyl-CoA + Acetyl-CoA <=> CoA + (6Z,9Z,12Z,15Z,18Z,21Z)-3-Oxotetracosahexaenoyl-CoA (R07937, EC 2.3.1.16). Catalysed by acetyl-CoA acyltransferase 1: ACAA1 (100475784).
5. New starting compound: (6Z,9Z,12Z,15Z,18Z)-Tetracosapentaenoyl-CoA => (2E,6Z,9Z,12Z,15Z,18Z)-Tetracosahexaenoyl-CoA. (6Z,9Z,12Z,15Z,18Z)-Tetracosapentaenoyl-CoA + Oxygen <=> (2E,6Z,9Z,12Z,15Z,18Z)-Tetracosahexaenoyl-CoA + Hydrogen peroxide (R07950, EC 1.3.3.6). Catalysed by acyl-CoA oxidase: ACOX1, ACOX3.
6. (2E,6Z,9Z,12Z,15Z,18Z)-Tetracosahexaenoyl-CoA => (3R,6Z,9Z,12Z,15Z,18Z)-3-Hydroxytetracosapentaenoyl-CoA. (3R,6Z,9Z,12Z,15Z,18Z)-3-Hydroxytetracosapentaenoyl-CoA <=> (2E,6Z,9Z,12Z,15Z,18Z)-Tetracosahexaenoyl-CoA + H2O (R07951, EC 4.2.1.119). Catalysed by (3R)-3-hydroxyacyl-CoA dehydrogenase / 3a,7a,12a-trihydroxy-5b-cholest-24-enoyl-CoA hydratase / enoyl-CoA hydratase 2: HSD17B4.
7. (3R,6Z,9Z,12Z,15Z,18Z)-3-Hydroxytetracosapentaenoyl-CoA => (6Z,9Z,12Z,15Z,18Z)-3-Oxotetracosapentaenoyl-CoA. (3R,6Z,9Z,12Z,15Z,18Z)-3-Hydroxytetracosapentaenoyl-CoA + NAD+ <=> (6Z,9Z,12Z,15Z,18Z)-3-Oxotetracosapentaenoyl-CoA + NADH + H+ (R07952, EC 1.1.1.-). Catalysed by (3R)-3-hydroxyacyl-CoA dehydrogenase / 3a,7a,12a-trihydroxy-5b-cholest-24-enoyl-CoA hydratase / enoyl-CoA hydratase 2: HSD17B4.
8. (6Z,9Z,12Z,15Z,18Z)-3-Oxotetracosapentaenoyl-CoA => (4Z,7Z,10Z,13Z,16Z)-Docosapentaenoyl-CoA. (4Z,7Z,10Z,13Z,16Z)-Docosapentaenoyl-CoA + Acetyl-CoA <=> CoA + (6Z,9Z,12Z,15Z,18Z)-3-Oxotetracosapentaenoyl-CoA (R07953, EC 2.3.1.16). Catalysed by acetyl-CoA acyltransferase 1: ACAA1.

## Further reactions
- (4Z,7Z,10Z,13Z,16Z,19Z)-Docosahexaenoyl-CoA => (4Z,7Z,10Z,13Z,16Z,19Z)-Docosahexaenoic acid. (4Z,7Z,10Z,13Z,16Z,19Z)-Docosahexaenoyl-CoA + H2O <=> CoA + (4Z,7Z,10Z,13Z,16Z,19Z)-Docosahexaenoic acid (R08180, EC 3.1.2.2). Catalysed by acyl-coenzyme A thioesterase 1/2/4: ACOT7 (100469263), ACOT2 (100478713), 100478966.
- Palmitoyl-CoA => Hexadecanoic acid. Palmitoyl-CoA + H2O <=> CoA + Hexadecanoic acid (R01274, EC 3.1.2.2). Catalysed by acyl-coenzyme A thioesterase 1/2/4: ACOT7, ACOT2, 100478966.
- Palmitoyl-CoA => 3-Oxostearoyl-CoA + CO2 + CoA. Malonyl-CoA + Palmitoyl-CoA <=> 3-Oxostearoyl-CoA + CoA + CO2 (R07758, EC 2.3.1.199). Catalysed by elongation of very long chain fatty acids protein 6: ELOVL6 (100465578).
- 3-Oxostearoyl-CoA + NADPH + H+ => NADP+ + 3-Hydroxyoctadecanoyl-CoA. 3-Oxostearoyl-CoA + NADPH + H+ <=> 3-Hydroxyoctadecanoyl-CoA + NADP+ (R07759, EC 1.1.1.330). Catalysed by 17beta-estradiol 17-dehydrogenase / very-long-chain 3-oxoacyl-CoA reductase: HSD17B12 (100484147).
- 3-Hydroxyoctadecanoyl-CoA => (2E)-Octadecenoyl-CoA. 3-Hydroxyoctadecanoyl-CoA <=> (2E)-Octadecenoyl-CoA + H2O (R07760, EC 4.2.1.134). Catalysed by very-long-chain (3R)-3-hydroxyacyl-CoA dehydratase: HACD1 (100464409), HACD2 (100482012).
- NADPH + H+ + (2E)-Octadecenoyl-CoA => Stearoyl-CoA. (2E)-Octadecenoyl-CoA + NADPH + H+ <=> Stearoyl-CoA + NADP+ (R07761, EC 1.3.1.93). Catalysed by very-long-chain enoyl-CoA reductase: TECR (100467030).
- Stearoyl-CoA => Oleoyl-CoA. Stearoyl-CoA + 2 Ferrocytochrome b5 + Oxygen + 2 H+ <=> Oleoyl-CoA + 2 Ferricytochrome b5 + 2 H2O (R02222, EC 1.14.19.1). Catalysed by stearoyl-CoA desaturase (Delta-9 desaturase): SCD5 (100471409), SCD (100463925).
- Oleoyl-CoA => (9Z)-Octadecenoic acid. Oleoyl-CoA + H2O <=> CoA + (9Z)-Octadecenoic acid (R08176, EC 3.1.2.2). Catalysed by acyl-coenzyme A thioesterase 1/2/4: ACOT7, ACOT2, 100478966.
- Linoleoyl-CoA => gamma-Linolenoyl-CoA. Linoleoyl-CoA + 2 Ferrocytochrome b5 + Oxygen + 2 H+ <=> gamma-Linolenoyl-CoA + 2 Ferricytochrome b5 + 2 H2O (R03814, EC 1.14.19.3). Catalysed by acyl-CoA 6-desaturase (Delta-6 desaturase): FADS2 (100470289).
- gamma-Linolenoyl-CoA => (6Z,9Z,12Z)-Octadecatrienoic acid. gamma-Linolenoyl-CoA + H2O <=> CoA + (6Z,9Z,12Z)-Octadecatrienoic acid (R08181, EC 3.1.2.2). Catalysed by acyl-coenzyme A thioesterase 1/2/4: ACOT7, ACOT2, 100478966.
- Linoleoyl-CoA => Linoleate. Linoleoyl-CoA + H2O <=> CoA + Linoleate (R08177, EC 3.1.2.2). Catalysed by acyl-coenzyme A thioesterase 1/2/4: ACOT7, ACOT2, 100478966.
- (9Z,12Z,15Z)-Octadecatrienoyl-CoA => (6Z,9Z,12Z,15Z)-Octadecatetraenoyl-CoA. (9Z,12Z,15Z)-Octadecatrienoyl-CoA + 2 Ferrocytochrome b5 + Oxygen + 2 H+ <=> (6Z,9Z,12Z,15Z)-Octadecatetraenoyl-CoA + 2 Ferricytochrome b5 + 2 H2O (R07933, EC 1.14.19.3). Catalysed by acyl-CoA 6-desaturase (Delta-6 desaturase): FADS2.
- (9Z,12Z,15Z)-Octadecatrienoyl-CoA => (9Z,12Z,15Z)-Octadecatrienoic acid. (9Z,12Z,15Z)-Octadecatrienoyl-CoA + H2O <=> CoA + (9Z,12Z,15Z)-Octadecatrienoic acid (R08178, EC 3.1.2.2). Catalysed by acyl-coenzyme A thioesterase 1/2/4: ACOT7, ACOT2, 100478966.
- Oleoyl-CoA => (6Z,9Z)-Octadecadienoyl-CoA. Oleoyl-CoA + 2 Ferrocytochrome b5 + Oxygen + 2 H+ <=> (6Z,9Z)-Octadecadienoyl-CoA + 2 Ferricytochrome b5 + 2 H2O (R12167, EC 1.14.19.3). Catalysed by acyl-CoA 6-desaturase (Delta-6 desaturase): FADS2.
- Stearoyl-CoA => Octadecanoic acid. Stearoyl-CoA + H2O <=> CoA + Octadecanoic acid (R08174, EC 3.1.2.2). Catalysed by acyl-coenzyme A thioesterase 1/2/4: ACOT7, ACOT2, 100478966.
- Eicosanoyl-CoA => Icosanoic acid. Eicosanoyl-CoA + H2O <=> CoA + Icosanoic acid (R08175, EC 3.1.2.2). Catalysed by acyl-coenzyme A thioesterase 1/2/4: ACOT7, ACOT2, 100478966.
- (9Z,12Z,15Z,18Z,21Z)-Tetracosapentaenoyl-CoA => (6Z,9Z,12Z,15Z,18Z,21Z)-Tetracosahexaenoyl-CoA. (9Z,12Z,15Z,18Z,21Z)-Tetracosapentaenoyl-CoA + 2 Ferrocytochrome b5 + Oxygen + 2 H+ <=> (6Z,9Z,12Z,15Z,18Z,21Z)-Tetracosahexaenoyl-CoA + 2 Ferricytochrome b5 + 2 H2O (R11110, EC 1.14.19.3). Catalysed by acyl-CoA 6-desaturase (Delta-6 desaturase): FADS2.
- (9Z,12Z,15Z,18Z)-Tetracosatetraenoyl-CoA => (6Z,9Z,12Z,15Z,18Z)-Tetracosapentaenoyl-CoA. (9Z,12Z,15Z,18Z)-Tetracosatetraenoyl-CoA + 2 Ferrocytochrome b5 + Oxygen + 2 H+ <=> (6Z,9Z,12Z,15Z,18Z)-Tetracosapentaenoyl-CoA + 2 Ferricytochrome b5 + 2 H2O (R11111, EC 1.14.19.3). Catalysed by acyl-CoA 6-desaturase (Delta-6 desaturase): FADS2.
- Icosenoyl-CoA => (8Z,11Z)-Icosadienoyl-CoA. Icosenoyl-CoA + 2 Ferrocytochrome b5 + Oxygen + 2 H+ <=> (8Z,11Z)-Icosadienoyl-CoA + 2 Ferricytochrome b5 + 2 H2O (R12168, EC 1.14.19.3). Catalysed by acyl-CoA 6-desaturase (Delta-6 desaturase): FADS2.
- (11Z,14Z,17Z)-Icosatrienoyl-CoA => (8Z,11Z,14Z,17Z)-Icosatetraenoyl-CoA. (11Z,14Z,17Z)-Icosatrienoyl-CoA + 2 Ferrocytochrome b5 + Oxygen + 2 H+ <=> (8Z,11Z,14Z,17Z)-Icosatetraenoyl-CoA + 2 Ferricytochrome b5 + 2 H2O (R12170, EC 1.14.19.3). Catalysed by acyl-CoA 6-desaturase (Delta-6 desaturase): FADS2.
- (5Z,8Z,11Z,14Z,17Z)-Icosapentaenoyl-CoA => (5Z,8Z,11Z,14Z,17Z)-Icosapentaenoic acid. (5Z,8Z,11Z,14Z,17Z)-Icosapentaenoyl-CoA + H2O <=> CoA + (5Z,8Z,11Z,14Z,17Z)-Icosapentaenoic acid (R08179, EC 3.1.2.2). Catalysed by acyl-coenzyme A thioesterase 1/2/4: ACOT7, ACOT2, 100478966.
- (11Z,14Z)-Icosadienoyl-CoA => 8,11,14-Eicosatrienoyl-CoA. (11Z,14Z)-Icosadienoyl-CoA + 2 Ferrocytochrome b5 + Oxygen + 2 H+ <=> 8,11,14-Eicosatrienoyl-CoA + 2 Ferricytochrome b5 + 2 H2O (R12171, EC 1.14.19.3). Catalysed by acyl-CoA 6-desaturase (Delta-6 desaturase): FADS2.
- 8,11,14-Eicosatrienoyl-CoA => Dihomo-gamma-linolenate. 8,11,14-Eicosatrienoyl-CoA + H2O <=> CoA + Dihomo-gamma-linolenate (R08182, EC 3.1.2.2). Catalysed by acyl-coenzyme A thioesterase 1/2/4: ACOT7, ACOT2, 100478966.
- Arachidonyl-CoA => Arachidonate. Arachidonyl-CoA + H2O <=> CoA + Arachidonate (R08183, EC 3.1.2.2). Catalysed by acyl-coenzyme A thioesterase 1/2/4: ACOT7, ACOT2, 100478966.
- Palmitoyl-CoA => Sapienoyl-CoA. Palmitoyl-CoA + 2 Ferrocytochrome b5 + Oxygen + 2 H+ <=> Sapienoyl-CoA + 2 Ferricytochrome b5 + 2 H2O (R12172, EC 1.14.19.3). Catalysed by acyl-CoA 6-desaturase (Delta-6 desaturase): FADS2.
- Palmitoyl-CoA => Palmitoleoyl-CoA. Palmitoyl-CoA + 2 Ferrocytochrome b5 + Oxygen + 2 H+ <=> Palmitoleoyl-CoA + 2 Ferricytochrome b5 + 2 H2O (R12173, EC 1.14.19.1). Catalysed by stearoyl-CoA desaturase (Delta-9 desaturase): SCD5, SCD.

## Other genes on the map
- PECR (100463885): peroxisomal trans-2-enoyl-CoA reductase-like [K07753; EC 1.3.1.38]
- ELOVL5 (100465764): elongation of very long chain fatty acids protein 5-like [K10244; EC 2.3.1.199]
- ELOVL2 (100472915): elongation of very long chain fatty acids protein 2-like [K10205; EC 2.3.1.199]
- HADHA (100469654): hydroxyacyl-CoA dehydrogenase/3-ketoacyl-CoA thiolase/enoyl-CoA hydratase (trifunctional protein), alpha subunit [K07515; EC 4.2.1.17, 1.1.1.211]
- 100476252: bile acid-CoA:amino acid N-acyltransferase-like [K00659; EC 2.3.1.65, 3.1.2.27, 3.1.2.2]

## Modules complete in this genome
- Fatty acid elongation in endoplasmic reticulum (M00415)
- beta-Oxidation, peroxisome, VLCFA (M00861)
